Pathway: Tyrosine metabolism - Deinococcus maricopensis
KEGG pathway dmr00350
Organism: Deinococcus maricopensis (Prokaryotes > Bacteria > Deinococcota > Deinococcus)
Projected from a reference pathway through KEGG orthologs, so not all of it need apply to this organism.
Class: Metabolism > Amino acid metabolism

Homoprotocatechuate degradation, homoprotocatechuate => 2-oxohept-3-enedioate (module M00533, partly present)
1. 3,4-Dihydroxyphenylacetate <=> 2-Hydroxy-5-carboxymethylmuconate semialdehyde. Reaction R03303. No gene is listed for this step.
2. 2-Hydroxy-5-carboxymethylmuconate semialdehyde <=> 5-Carboxymethyl-2-hydroxymuconate. 2-Hydroxy-5-carboxymethylmuconate semialdehyde + NAD+ + H2O <=> 5-Carboxymethyl-2-hydroxymuconate + NADH + H+ (R04418, EC 1.2.1.60). Catalysed by 5-carboxymethyl-2-hydroxymuconic-semialdehyde dehydrogenase: Deima_1882.
3. 5-Carboxymethyl-2-hydroxymuconate => 5-Carboxy-2-oxohept-3-enedioate. Reaction R04379. No gene is listed for this step.
4. 5-Carboxy-2-oxohept-3-enedioate => 2-Hydroxyhepta-2,4-dienedioate. 5-Carboxy-2-oxohept-3-enedioate <=> 2-Hydroxyhepta-2,4-dienedioate + CO2 (R04380, EC 4.1.1.68). Catalysed by 5-oxopent-3-ene-1,2,5-tricarboxylate decarboxylase / 2-hydroxyhepta-2,4-diene-1,7-dioate isomerase: Deima_1881.
5. 2-Hydroxyhepta-2,4-dienedioate <=> 2-Oxohept-3-enedioate. 2-Oxohept-3-enedioate <=> 2-Hydroxyhepta-2,4-dienedioate (R04134, EC 5.3.3.-). Catalysed by 5-oxopent-3-ene-1,2,5-tricarboxylate decarboxylase / 2-hydroxyhepta-2,4-diene-1,7-dioate isomerase: Deima_1881.

Further reactions
L-Tyrosine <=> 3-(4-Hydroxyphenyl)pyruvate. L-Tyrosine + 2-Oxoglutarate <=> 3-(4-Hydroxyphenyl)pyruvate + L-Glutamate (R00734, EC 2.6.1.1, 2.6.1.9). Catalysed by aspartate aminotransferase: Deima_3079; histidinol-phosphate aminotransferase: Deima_1091, Deima_2094.
4-Hydroxyphenylacetate => 3,4-Dihydroxyphenylacetate. 4-Hydroxyphenylacetate + Oxygen + NADH + H+ <=> 3,4-Dihydroxyphenylacetate + NAD+ + H2O (R02698, EC 1.14.14.9). Catalysed by 4-hydroxyphenylacetate 3-monooxygenase: Deima_0220, Deima_1883.
2-Hydroxyhepta-2,4-dienedioate => 2,4-Dihydroxyhept-2-enedioate. 2-Hydroxyhepta-2,4-dienedioate + H2O <=> 2,4-Dihydroxyhept-2-enedioate (R06897, EC 4.2.1.-). Catalysed by 2-oxo-hept-3-ene-1,7-dioate hydratase: Deima_1886.
2,4-Dihydroxyhept-2-enedioate => Succinate semialdehyde. Succinate semialdehyde + Pyruvate <=> 2,4-Dihydroxyhept-2-enedioate (R01647, EC 4.1.2.52). Catalysed by 4-hydroxy-2-oxoheptanedioate aldolase: Deima_1887.
2-Oxohept-3-enedioate => 2,4-Dihydroxyhept-2-enedioate. 2-Oxohept-3-enedioate + H2O <=> 2,4-Dihydroxyhept-2-enedioate (R04132, EC 4.2.1.-). Catalysed by 2-oxo-hept-3-ene-1,7-dioate hydratase: Deima_1886.
3-Hydroxyphenylacetate => 3,4-Dihydroxyphenylacetate. 3-Hydroxyphenylacetate + Oxygen + NADH + H+ <=> 3,4-Dihydroxyphenylacetate + NAD+ + H2O (R03299, EC 1.14.14.9). Catalysed by 4-hydroxyphenylacetate 3-monooxygenase: Deima_0220, Deima_1883.
